Riboflavin biosynthesis in Serpentinimonas raichei

Class: Cofactor biosynthesis. Proteins placed by automatic annotation (unreviewed entries).

Sub-pathway: 2-hydroxy-3-oxobutyl phosphate from D-ribulose 5-phosphate
Step 1 of 1: 3,4-dihydroxy-2-butanone-4-phosphate synthase (EC 4.1.99.12). Genes: ribA (SRAA_1569, A0A060NPI9)
  D-ribulose 5-phosphate = (2S)-2-hydroxy-3-oxobutyl phosphate + formate + H(+) [RHEA:18457]

Sub-pathway: 5-amino-6-(D-ribitylamino)uracil from GTP
Step 2 of 4: diaminohydroxyphosphoribosylaminopyrimidine deaminase (EC 3.5.4.26); 5-amino-6-(5-phosphoribosylamino)uracil reductase (EC 1.1.1.193). Genes: SRAA_1553 (A0A060NJ11)
  2,5-diamino-6-hydroxy-4-(5-phosphoribosylamino)-pyrimidine + H2O + H(+) = 5-amino-6-(5-phospho-D-ribosylamino)uracil + NH4(+) [RHEA:21868]
  5-amino-6-(5-phospho-D-ribitylamino)uracil + NADP(+) = 5-amino-6-(5-phospho-D-ribosylamino)uracil + NADPH + H(+) [RHEA:17845]

Sub-pathway: riboflavin from 2-hydroxy-3-oxobutyl phosphate and 5-amino-6-(D-ribitylamino)uracil
Step 1 of 2: 6,7-dimethyl-8-ribityllumazine synthase (EC 2.5.1.78). Genes: ribH (SRAA_1568, A0A060NJ18)
  (2S)-2-hydroxy-3-oxobutyl phosphate + 5-amino-6-(D-ribitylamino)uracil = 6,7-dimethyl-8-(1-D-ribityl)lumazine + phosphate + 2 H2O + H(+) [RHEA:26152]
